Pyrimidine metabolism - Geoglobus ahangari
KEGG pathway gah00240
Organism: Geoglobus ahangari (Prokaryotes > Archaea > Methanobacteriota > Geoglobus)
Projected from a reference pathway through KEGG orthologs, so not all of it need apply to this organism.
Class: Metabolism > Nucleotide metabolism

De novo pyrimidine biosynthesis, glutamine (+ PRPP) => UMP (module M00051, complete in this genome):
Step 1: L-Glutamine => Carbamoyl phosphate. 2 ATP + L-Glutamine + HCO3- + H2O <=> 2 ADP + Orthophosphate + L-Glutamate + Carbamoyl phosphate (R00575, EC 6.3.5.5). Catalysed by carbamoyl-phosphate synthase large subunit: GAH_01780; carbamoyl-phosphate synthase small subunit: GAH_01779.
Step 2: Carbamoyl phosphate => N-Carbamoyl-L-aspartate. Carbamoyl phosphate + L-Aspartate <=> Orthophosphate + N-Carbamoyl-L-aspartate (R01397, EC 2.1.3.2). Catalysed by aspartate carbamoyltransferase catalytic subunit: GAH_00851; aspartate carbamoyltransferase regulatory subunit: GAH_00852.
Step 3: N-Carbamoyl-L-aspartate <=> (S)-Dihydroorotate. (S)-Dihydroorotate + H2O <=> N-Carbamoyl-L-aspartate (R01993, EC 3.5.2.3). Catalysed by dihydroorotase: GAH_00079.
Step 4: (S)-Dihydroorotate <=> Orotate. (S)-Dihydroorotate + NAD+ <=> Orotate + H+ + NADH (R01869, EC 1.3.1.14). Catalysed by dihydroorotate dehydrogenase electron transfer subunit: GAH_02004; dihydroorotate dehydrogenase (NAD+) catalytic subunit: GAH_01832.
Step 5: Orotate + 5-Phospho-alpha-D-ribose 1-diphosphate <=> Orotidine 5'-phosphate. Orotidine 5'-phosphate + Diphosphate <=> Orotate + 5-Phospho-alpha-D-ribose 1-diphosphate (R01870, EC 2.4.2.10). Catalysed by orotate phosphoribosyltransferase: GAH_00732.
Step 6: Orotidine 5'-phosphate => UMP. Orotidine 5'-phosphate <=> UMP + CO2 (R00965, EC 4.1.1.23). Catalysed by orotidine-5'-phosphate decarboxylase: GAH_01858.

Pyrimidine ribonucleotide biosynthesis, UMP => UDP/UTP,CDP/CTP (module M00052, complete in this genome):
Step 1: UMP <=> UDP. ATP + UMP <=> ADP + UDP (R00158, EC 2.7.4.22). Catalysed by uridylate kinase: GAH_01349.
Step 2: UDP <=> UTP. ATP + UDP <=> ADP + UTP (R00156, EC 2.7.4.6). Catalysed by nucleoside-diphosphate kinase: GAH_00103.
Step 3: UTP => CTP. ATP + UTP + Ammonia <=> ADP + Orthophosphate + CTP (R00571, EC 6.3.4.2). Catalysed by CTP synthase: GAH_01817. Alternatively: ATP + UTP + L-Glutamine + H2O <=> ADP + Orthophosphate + CTP + L-Glutamate (R00573, EC 6.3.4.2). Catalysed by CTP synthase: GAH_01817.
Step 4: CTP <=> CDP. ATP + CDP <=> ADP + CTP (R00570, EC 2.7.4.6). Catalysed by nucleoside-diphosphate kinase: GAH_00103.

Pyrimidine deoxyribonucleotide biosynthesis, UDP => dTTP (module M00938, partly present):
Step 1: UDP => dUDP. dUDP + Thioredoxin disulfide + H2O <=> Thioredoxin + UDP (R02018, EC 1.17.4.1). Catalysed by ribonucleoside-diphosphate reductase alpha chain: GAH_00495.
Step 2: dUDP <=> dUTP. ATP + dUDP <=> ADP + dUTP (R02331, EC 2.7.4.6). Catalysed by nucleoside-diphosphate kinase: GAH_00103.
Step 3: dUTP => dUMP. dUTP + H2O <=> dUMP + Diphosphate (R02100, EC 3.6.1.23). Catalysed by dUTP diphosphatase: GAH_01762.
Step 4: dUMP => dTMP. dUMP + 5,10-Methylenetetrahydrofolate <=> Dihydrofolate + dTMP (R02101, EC 2.1.1.45). Catalysed by thymidylate synthase: GAH_00052.
Step 5: dTMP => dTDP. ATP + dTMP <=> ADP + dTDP (R02094, EC 2.7.4.9). Catalysed by dTMP kinase: GAH_01549.
Step 6: dTDP <=> dTTP. ATP + dTDP <=> ADP + dTTP (R02093, EC 2.7.4.6). Catalysed by nucleoside-diphosphate kinase: GAH_00103.

Deoxyribonucleotide biosynthesis, ADP/GDP/CDP/UDP => dATP/dGTP/dCTP/dUTP (module M00053, partly present):
Step 1: ADP => dADP. dADP + Thioredoxin disulfide + H2O <=> Thioredoxin + ADP (R02017, EC 1.17.4.1). Catalysed by ribonucleoside-diphosphate reductase alpha chain: GAH_00495.
Step 2: dADP => dATP. ATP + dADP <=> ADP + dATP (R01137, EC 2.7.4.6). Catalysed by nucleoside-diphosphate kinase: GAH_00103.
Step 3: New starting compound: GDP => dGDP. dGDP + Thioredoxin disulfide + H2O <=> GDP + Thioredoxin (R02019, EC 1.17.4.1). Catalysed by ribonucleoside-diphosphate reductase alpha chain: GAH_00495.
Step 4: dGDP => dGTP. ATP + dGDP <=> ADP + dGTP (R01857, EC 2.7.4.6). Catalysed by nucleoside-diphosphate kinase: GAH_00103.
Step 5: New starting compound: CDP => dCDP. dCDP + Thioredoxin disulfide + H2O <=> Thioredoxin + CDP (R02024, EC 1.17.4.1). Catalysed by ribonucleoside-diphosphate reductase alpha chain: GAH_00495.
Step 6: dCDP <=> dCTP. ATP + dCDP <=> ADP + dCTP (R02326, EC 2.7.4.6). Catalysed by nucleoside-diphosphate kinase: GAH_00103.
Step 7: New starting compound: UDP => dUDP. Reaction R02018 (GAH_00495), as in step 1 of module M00938.
Step 8: dUDP <=> dUTP. Reaction R02331 (GAH_00103), as in step 2 of module M00938.

Further reactions:
Uracil => UMP. UMP + Diphosphate <=> Uracil + 5-Phospho-alpha-D-ribose 1-diphosphate (R00966, EC 2.4.2.9). Catalysed by uracil phosphoribosyltransferase: GAH_00056.
UMP => Uridine. UMP + H2O <=> Uridine + Orthophosphate (R00963, EC 3.1.3.5). Catalysed by 5'/3'-nucleotidase: GAH_00132.
UMP => Uracil. UMP + Orthophosphate <=> Uracil + D-Ribose 1,5-bisphosphate (R10838, EC 2.4.2.57). Catalysed by AMP phosphorylase: GAH_00259.
dUMP => dUDP. ATP + dUMP <=> ADP + dUDP (R02098, EC 2.7.4.9). Catalysed by dTMP kinase: GAH_01549.
dUMP => Deoxyuridine. dUMP + H2O <=> Deoxyuridine + Orthophosphate (R02102, EC 3.1.3.5). Catalysed by 5'/3'-nucleotidase: GAH_00132.
dTMP => Thymidine. dTMP + H2O <=> Thymidine + Orthophosphate (R01569, EC 3.1.3.5). Catalysed by 5'/3'-nucleotidase: GAH_00132.
CMP => Cytidine. CMP + H2O <=> Cytidine + Orthophosphate (R00511, EC 3.1.3.5). Catalysed by 5'/3'-nucleotidase: GAH_00132.
CMP <=> CDP. ATP + CMP <=> ADP + CDP (R00512, EC 2.7.4.25). Catalysed by CMP/dCMP kinase: GAH_00363.
CMP => Cytosine. CMP + Orthophosphate <=> Cytosine + D-Ribose 1,5-bisphosphate (R10837, EC 2.4.2.57). Catalysed by AMP phosphorylase: GAH_00259.
dCMP => dUMP. dCMP + H2O <=> dUMP + Ammonia (R01663, EC 3.5.4.12). Catalysed by dCMP deaminase: GAH_00261.
dCMP => Deoxycytidine. dCMP + H2O <=> Deoxycytidine + Orthophosphate (R01664, EC 3.1.3.5). Catalysed by 5'/3'-nucleotidase: GAH_00132.
dCMP <=> dCDP. ATP + dCMP <=> ADP + dCDP (R01665, EC 2.7.4.25). Catalysed by CMP/dCMP kinase: GAH_00363.
2'-Deoxy-5-hydroxymethylcytidine-5'-diphosphate => 2'-Deoxy-5-hydroxymethylcytidine-5'-triphosphate. 2'-Deoxy-5-hydroxymethylcytidine-5'-diphosphate + ATP <=> 2'-Deoxy-5-hydroxymethylcytidine-5'-triphosphate + ADP (R00139, EC 2.7.4.6). Catalysed by nucleoside-diphosphate kinase: GAH_00103.
3'-UMP => Uridine. 3'-UMP + H2O <=> Uridine + Orthophosphate (R01877, EC 3.1.3.6). Catalysed by 5'/3'-nucleotidase: GAH_00132.
3'-CMP => Cytidine. 3'-CMP + H2O <=> Cytidine + Orthophosphate (R02370, EC 3.1.3.6). Catalysed by 5'/3'-nucleotidase: GAH_00132.

Modules complete in this genome:
De novo pyrimidine biosynthesis, glutamine (+ PRPP) => UMP (M00051)
Pyrimidine ribonucleotide biosynthesis, UMP => UDP/UTP,CDP/CTP (M00052)
Pentose bisphosphate pathway (nucleoside degradation), archaea, nucleoside/NMP => 3-PGA/glycerone phosphate (M00968)
